Organism: Oryza sativa Kitaake
Source: MapMan bin assignment (PLAZA 5.0)

Genes assigned to this bin (2):
- OsKitaake05g021900
- OsKitaake07g132500

MapMan bin: Amino acid metabolism > biosynthesis > glutamate family > glutamate-derived amino acids > ornithine > N2-acetylornithine aminotransferase
Identifier: 4.1.1.1.1.4
Parent bin: Amino acid metabolism > biosynthesis > glutamate family > glutamate-derived amino acids > ornithine
